MapMan bin: Protein homeostasis > ubiquitin-proteasome system > ubiquitin-fold protein conjugation > ubiquitin conjugation (ubiquitylation) > ubiquitin-ligase E3 activities
Species: Malus domestica
Database: MapMan bin assignment (PLAZA 5.0)
Identifier: 19.2.2.1.4
Parent bin: Protein homeostasis > ubiquitin-proteasome system > ubiquitin-fold protein conjugation > ubiquitin conjugation (ubiquitylation)
Child terms with annotated genes: Protein homeostasis > ubiquitin-proteasome system > ubiquitin-fold protein conjugation > ubiquitin conjugation (ubiquitylation) > ubiquitin-ligase E3 activities > HECT-type E3 ligase activities (16); Protein homeostasis > ubiquitin-proteasome system > ubiquitin-fold protein conjugation > ubiquitin conjugation (ubiquitylation) > ubiquitin-ligase E3 activities > U-Box E3 ligase activities (61); Protein homeostasis > ubiquitin-proteasome system > ubiquitin-fold protein conjugation > ubiquitin conjugation (ubiquitylation) > ubiquitin-ligase E3 activities > RING-domain E3 ligase activities (272); Protein homeostasis > ubiquitin-proteasome system > ubiquitin-fold protein conjugation > ubiquitin conjugation (ubiquitylation) > ubiquitin-ligase E3 activities > RBR-type E3 ligase activities (34)

Protein homeostasis > ubiquitin-proteasome system > ubiquitin-fold protein conjugation > ubiquitin conjugation (ubiquitylation) > ubiquitin-ligase E3 activities > HECT-type E3 ligase activities (16):
- MD00G1173700
- MD00G1173800
- MD03G1027100
- MD04G1104600
- MD05G1120900
- MD05G1358400
- MD08G1203000
- MD10G1095300
- MD10G1332500
- MD11G1031000
- MD12G1101300
- MD12G1124500
- MD13G1148100
- MD14G1095600
- MD15G1388600
- MD16G1148200

Protein homeostasis > ubiquitin-proteasome system > ubiquitin-fold protein conjugation > ubiquitin conjugation (ubiquitylation) > ubiquitin-ligase E3 activities > U-Box E3 ligase activities (61):
- MD11G1072100
- MD12G1040800
- MD05G1083200
- MD11G1173500
- MD08G1079800
- MD15G1291600
- MD04G1235600
- MD17G1040200
- MD16G1116600
- MD07G1034100
- MD01G1010900
- MD07G1154800
- MD06G1232800
- MD05G1165100
- MD05G1165400
- MD02G1229800
- MD05G1196000
- MD02G1145600
- MD03G1156000
- MD10G1021400
- MD13G1017300
- MD15G1066700
- MD10G1274600
- MD10G1154400
- MD06G1180900
- MD14G1183300
- MD16G1091300
- MD13G1203200
- MD00G1113800
- MD02G1180700
- MD14G1040300
- MD13G1198500
- MD12G1040900
- MD11G1173600
- MD00G1008100
- MD14G1186000
- MD01G1085600
- MD07G1170400
- MD16G1015400
- MD14G1239800
- MD05G1020500
- MD07G1295700
- MD16G1029300
- MD15G1259700
- MD10G1154600
- MD13G1133000
- MD03G1096300
- MD09G1039200
- MD07G1083300
- MD06G1007200
- MD02G1293000
- MD14G1039900
- MD11G1111000
- MD12G1253300
- MD16G1204600
- MD10G1183200
- MD13G1055000
- MD13G1090900
- MD06G1177100
- MD12G1185600
- MD17G1262600

Protein homeostasis > ubiquitin-proteasome system > ubiquitin-fold protein conjugation > ubiquitin conjugation (ubiquitylation) > ubiquitin-ligase E3 activities > RING-domain E3 ligase activities (272):
MD00G1028500, MD00G1050100, MD00G1071800, MD00G1085900, MD00G1096000, MD00G1110500, MD00G1145000, MD00G1165600, MD00G1171600, MD01G1028600, MD01G1030500, MD01G1036900, MD01G1049700, MD01G1051600, MD01G1067800, MD01G1082000, MD01G1136700, MD01G1155300, MD01G1167200, MD01G1198300, MD01G1218700, MD02G1016500, MD02G1027800, MD02G1058600, MD02G1058700,
MD02G1089500, MD02G1113400, MD02G1123800, MD02G1155200, MD02G1218200, MD02G1223200, MD02G1239200, MD02G1247900, MD02G1290000, MD02G1311700, MD02G1313100, MD02G1318800, MD03G1001600, MD03G1012000, MD03G1034800, MD03G1064500, MD03G1071600, MD03G1087100, MD03G1096100, MD03G1116400, MD03G1116800, MD03G1178200, MD03G1200700, MD03G1226000, MD03G1237000,
MD03G1270200, MD03G1272000, MD03G1296100, MD04G1044500, MD04G1064900, MD04G1099100, MD04G1099800, MD04G1100800, MD04G1125800, MD04G1126800, MD04G1131800, MD04G1151400, MD04G1174300, MD04G1178400, MD04G1199600, MD04G1208600, MD05G1072100, MD05G1075400, MD05G1083400, MD05G1199400, MD05G1208500, MD05G1220500, MD05G1239600, MD05G1255400, MD05G1306100,
MD05G1313600, MD05G1314700, MD06G1005400, MD06G1032100, MD06G1035800, MD06G1036300, MD06G1088300, MD06G1109400, MD06G1111300, MD06G1127400, MD06G1157700, MD06G1162400, MD06G1182900, MD06G1193400, MD06G1220700, MD06G1239200, MD07G1002400, MD07G1009300, MD07G1010800, MD07G1037000, MD07G1068500, MD07G1077600, MD07G1091500, MD07G1098900, MD07G1126700,
MD07G1126800, MD07G1128400, MD07G1133100, MD07G1148900, MD07G1150400, MD07G1201700, MD07G1233300, MD07G1254100, MD07G1266000, MD07G1288600, MD07G1290600, MD08G1011000, MD08G1036700, MD08G1097400, MD08G1111000, MD08G1119900, MD08G1128400, MD08G1190400, MD08G1190600, MD08G1205100, MD09G1021400, MD09G1036200, MD09G1041200, MD09G1051400, MD09G1061100,
MD09G1135100, MD09G1172100, MD09G1182600, MD09G1182700, MD09G1182800, MD09G1209600, MD09G1215300, MD09G1240700, MD09G1244500, MD09G1248700, MD09G1259600, MD09G1260200, MD10G1082400, MD10G1082500, MD10G1085100, MD10G1106400, MD10G1168300, MD10G1185600, MD10G1187400, MD10G1195000, MD10G1202900, MD10G1217900, MD10G1235500, MD10G1285100, MD10G1296100,
MD11G1001300, MD11G1014900, MD11G1036700, MD11G1068600, MD11G1075300, MD11G1096200, MD11G1110600, MD11G1114600, MD11G1134600, MD11G1134800, MD11G1198000, MD11G1217700, MD11G1245000, MD11G1252000, MD11G1257600, MD11G1291000, MD11G1291200, MD11G1292600, MD11G1307700, MD11G1315500, MD12G1055100, MD12G1055900, MD12G1078200, MD12G1078800, MD12G1103100,
MD12G1119700, MD12G1119900, MD12G1120500, MD12G1144900, MD12G1165500, MD12G1187900, MD12G1193900, MD12G1212400, MD12G1222600, MD13G1020200, MD13G1028300, MD13G1065500, MD13G1071200, MD13G1072100, MD13G1089200, MD13G1104400, MD13G1107900, MD13G1108100, MD13G1108200, MD13G1133300, MD13G1165000, MD13G1167400, MD13G1175100, MD13G1177600, MD13G1183800,
MD13G1212600, MD13G1214800, MD13G1236900, MD13G1260900, MD14G1024200, MD14G1041600, MD14G1054300, MD14G1055900, MD14G1097100, MD14G1109400, MD14G1130400, MD14G1132500, MD14G1142700, MD14G1164300, MD14G1168200, MD14G1184200, MD14G1188800, MD14G1200500, MD14G1203800, MD14G1230200, MD14G1245300, MD15G1007400, MD15G1011000, MD15G1079700, MD15G1107900,
MD15G1115700, MD15G1141500, MD15G1161000, MD15G1169400, MD15G1192900, MD15G1193000, MD15G1214000, MD15G1228600, MD15G1237800, MD15G1316800, MD15G1317400, MD15G1344800, MD15G1377700, MD15G1377900, MD15G1388900, MD15G1389000, MD16G1018400, MD16G1031200, MD16G1064000, MD16G1071900, MD16G1072700, MD16G1089400, MD16G1104500, MD16G1107800, MD16G1108200,
MD16G1164700, MD16G1167800, MD16G1176800, MD16G1179600, MD16G1184200, MD16G1216300, MD16G1219900, MD16G1262900, MD16G1263000, MD16G1282700, MD17G1021400, MD17G1037800, MD17G1041600, MD17G1056500, MD17G1124100, MD17G1154800, MD17G1198000, MD17G1218900, MD17G1233600, MD17G1236500, MD17G1241200, MD17G1282000

Protein homeostasis > ubiquitin-proteasome system > ubiquitin-fold protein conjugation > ubiquitin conjugation (ubiquitylation) > ubiquitin-ligase E3 activities > RBR-type E3 ligase activities (34):
MD11G1125800, MD05G1071700, MD15G1318100, MD00G1124400, MD03G1111900, MD15G1224200, MD04G1248300, MD10G1083500, MD11G1125600, MD08G1037700, MD11G1152600, MD12G1262400, MD13G1275700, MD11G1125700, MD00G1039300, MD03G1130800, MD06G1037600, MD02G1103500, MD08G1100900, MD09G1230900, MD09G1231100, MD02G1103400, MD09G1231400, MD11G1126100, MD02G1103700,
MD10G1236000, MD01G1036600, MD04G1007200, MD05G1255900, MD02G1103000, MD08G1038100, MD00G1038800, MD15G1224100, MD02G1103200
